Organism: Avicennia marina
Source: MapMan bin assignment (PLAZA 5.0)

Genes assigned to this bin (2):
- MSTRG.11470
- MSTRG.11471

MapMan bin: Vesicle trafficking > post-Golgi trafficking > vesicle tethering > HOPS/CORVET tethering complexes > component VPS18
Identifier: 22.3.4.9.3
Parent bin: Vesicle trafficking > post-Golgi trafficking > vesicle tethering > HOPS/CORVET tethering complexes
